RNA processing > RNA 3'-end processing > mRNA polyadenylation > poly(A) RNA polymerase activity > poly(A) RNA polymerase
Lonicera japonica, MapMan bin assignment (PLAZA 5.0)

Identifier: 16.3.1.1.1
Parent bin: RNA processing > RNA 3'-end processing > mRNA polyadenylation > poly(A) RNA polymerase activity

Genes assigned to this bin (4):
- Lj6C694G3
- Lj9C514T7
- Lj9A423G69
- Lj9A514T52
